Protein biosynthesis > organelle machinery > mitochondrial ribosome biogenesis > small ribosomal subunit proteome > component mS83
Cucumis sativus, MapMan bin assignment (MapMan store resource 536)

Identifier: 17.6.1.3.33
Parent bin: Protein biosynthesis > organelle machinery > mitochondrial ribosome biogenesis > small ribosomal subunit proteome

Genes assigned to this bin (1):
- csav3_3g014210
